DTDP-L-rhamnose biosynthesis in Pseudomonas aeruginosa

Class: Carbohydrate biosynthesis. Proteins placed by automatic annotation (unreviewed entries).

Member: dTDP-4-dehydrorhamnose 3,5-epimerase (EC 5.1.3.13). Genes: rfbC (DT376_03560, A0A0D6IV69)
  dTDP-4-dehydro-6-deoxy-alpha-D-glucose = dTDP-4-dehydro-beta-L-rhamnose [RHEA:16969]
